Organism: Cucumis sativus L.
Source: MapMan bin assignment (PLAZA 5.0)

Structure (47):
CsaV3_7G032770, CsaV3_6G017030, CsaV3_3G000290, CsaV3_6G040150, CsaV3_1G014110, CsaV3_4G037350, CsaV3_2G034980, CsaV3_UNG131020, CsaV3_1G014160, CsaV3_6G022220, CsaV3_1G014090, CsaV3_4G024740, CsaV3_1G012840, CsaV3_4G006440, CsaV3_6G017150, CsaV3_4G026240, CsaV3_3G022800, CsaV3_1G000380, CsaV3_2G011520, CsaV3_4G037000, CsaV3_2G003970, CsaV3_1G033640, CsaV3_6G036780, CsaV3_4G004660, CsaV3_4G024060,
CsaV3_1G014270, CsaV3_2G006590, CsaV3_6G017110, CsaV3_6G051620, CsaV3_6G017120, CsaV3_7G028400, CsaV3_2G029860, CsaV3_6G017050, CsaV3_3G004070, CsaV3_UNG221510, CsaV3_6G046960, CsaV3_2G013770, CsaV3_3G035090, CsaV3_6G003690, CsaV3_6G002190, CsaV3_1G042610, CsaV3_1G039370, CsaV3_7G031310, CsaV3_7G028390, CsaV3_6G017040, CsaV3_UNG152160, CsaV3_5G021890

Histone chaperone activities (16):
CsaV3_1G005360, CsaV3_1G040460, CsaV3_2G001410, CsaV3_2G010280, CsaV3_2G017130, CsaV3_2G033940, CsaV3_3G010230, CsaV3_3G041690, CsaV3_3G048410, CsaV3_5G028660, CsaV3_5G037970, CsaV3_6G014950, CsaV3_6G034070, CsaV3_6G041720, CsaV3_6G052250, CsaV3_7G001000

Post-translational histone modification (142):
CsaV3_1G001190, CsaV3_1G001320, CsaV3_1G002870, CsaV3_1G003250, CsaV3_1G003700, CsaV3_1G004780, CsaV3_1G009200, CsaV3_1G015200, CsaV3_1G029250, CsaV3_1G030800, CsaV3_1G030960, CsaV3_1G031670, CsaV3_1G037770, CsaV3_1G038010, CsaV3_1G038140, CsaV3_1G040200, CsaV3_1G042390, CsaV3_1G042600, CsaV3_1G042960, CsaV3_1G043530, CsaV3_1G046090, CsaV3_2G002420, CsaV3_2G004020, CsaV3_2G006530, CsaV3_2G008450,
CsaV3_2G009730, CsaV3_2G009930, CsaV3_2G011820, CsaV3_2G012280, CsaV3_2G013690, CsaV3_2G016440, CsaV3_2G018160, CsaV3_2G019360, CsaV3_2G019560, CsaV3_2G019660, CsaV3_2G028460, CsaV3_2G029330, CsaV3_2G029800, CsaV3_2G030190, CsaV3_2G030810, CsaV3_2G030990, CsaV3_2G035180, CsaV3_3G000040, CsaV3_3G001400, CsaV3_3G002420, CsaV3_3G003440, CsaV3_3G006760, CsaV3_3G008010, CsaV3_3G009410, CsaV3_3G009520,
CsaV3_3G009890, CsaV3_3G010230, CsaV3_3G011410, CsaV3_3G012640, CsaV3_3G015890, CsaV3_3G019960, CsaV3_3G022910, CsaV3_3G033070, CsaV3_3G033750, CsaV3_3G036760, CsaV3_3G038350, CsaV3_3G038540, CsaV3_3G038920, CsaV3_3G040650, CsaV3_3G041050, CsaV3_3G044030, CsaV3_3G044420, CsaV3_3G044890, CsaV3_3G048430, CsaV3_3G048630, CsaV3_3G048890, CsaV3_4G001250, CsaV3_4G004260, CsaV3_4G005860, CsaV3_4G009690,
CsaV3_4G013290, CsaV3_4G013320, CsaV3_4G023540, CsaV3_4G034740, CsaV3_4G035570, CsaV3_5G000290, CsaV3_5G002860, CsaV3_5G004840, CsaV3_5G010160, CsaV3_5G020020, CsaV3_5G023260, CsaV3_5G023540, CsaV3_5G025460, CsaV3_5G025770, CsaV3_5G028700, CsaV3_5G032000, CsaV3_5G032950, CsaV3_5G033260, CsaV3_5G035020, CsaV3_5G036430, CsaV3_6G005070, CsaV3_6G006350, CsaV3_6G007140, CsaV3_6G007420, CsaV3_6G009890,
CsaV3_6G014670, CsaV3_6G014690, CsaV3_6G014830, CsaV3_6G015200, CsaV3_6G017170, CsaV3_6G032020, CsaV3_6G034050, CsaV3_6G035990, CsaV3_6G036580, CsaV3_6G036720, CsaV3_6G041560, CsaV3_6G042640, CsaV3_6G043580, CsaV3_6G043670, CsaV3_6G044170, CsaV3_6G044230, CsaV3_6G044600, CsaV3_6G047010, CsaV3_6G047060, CsaV3_6G047090, CsaV3_6G049610, CsaV3_6G049860, CsaV3_6G050270, CsaV3_7G000170, CsaV3_7G002280,
CsaV3_7G003320, CsaV3_7G003880, CsaV3_7G005580, CsaV3_7G011360, CsaV3_7G025060, CsaV3_7G026060, CsaV3_7G027020, CsaV3_7G027350, CsaV3_7G028040, CsaV3_7G030200, CsaV3_7G031410, CsaV3_7G034590, CsaV3_7G034920, CsaV3_7G035330, CsaV3_UNG060470, CsaV3_UNG229030, CsaV3_UNG232240

Nucleosome remodeling (74):
CsaV3_1G000390, CsaV3_1G002000, CsaV3_1G002690, CsaV3_1G003700, CsaV3_1G005880, CsaV3_1G014470, CsaV3_1G018430, CsaV3_1G030980, CsaV3_1G043090, CsaV3_2G003880, CsaV3_2G009970, CsaV3_2G009990, CsaV3_2G019800, CsaV3_2G031700, CsaV3_2G034860, CsaV3_3G002610, CsaV3_3G004340, CsaV3_3G008840, CsaV3_3G011040, CsaV3_3G012370, CsaV3_3G012740, CsaV3_3G014070, CsaV3_3G015550, CsaV3_3G015610, CsaV3_3G018560,
CsaV3_3G021060, CsaV3_3G021080, CsaV3_3G022110, CsaV3_3G027060, CsaV3_3G030030, CsaV3_3G030980, CsaV3_3G038900, CsaV3_3G041050, CsaV3_3G042270, CsaV3_3G046840, CsaV3_4G008820, CsaV3_4G017750, CsaV3_4G027520, CsaV3_4G028080, CsaV3_4G036700, CsaV3_4G037340, CsaV3_4G037680, CsaV3_5G005080, CsaV3_5G008190, CsaV3_5G012390, CsaV3_5G021860, CsaV3_5G036710, CsaV3_5G038500, CsaV3_6G002390, CsaV3_6G008630,
CsaV3_6G012820, CsaV3_6G014620, CsaV3_6G015890, CsaV3_6G017380, CsaV3_6G036830, CsaV3_6G038290, CsaV3_6G039100, CsaV3_6G041230, CsaV3_6G044230, CsaV3_6G047010, CsaV3_6G049920, CsaV3_6G050410, CsaV3_6G052880, CsaV3_7G001000, CsaV3_7G001860, CsaV3_7G006830, CsaV3_7G019960, CsaV3_7G021900, CsaV3_7G023480, CsaV3_7G030020, CsaV3_7G030200, CsaV3_7G030980, CsaV3_7G034010, CsaV3_UNG115960

DNA methylation (59):
CsaV3_1G000340, CsaV3_1G001400, CsaV3_1G001660, CsaV3_1G006430, CsaV3_1G030350, CsaV3_1G033480, CsaV3_1G034280, CsaV3_1G034300, CsaV3_1G042250, CsaV3_2G002970, CsaV3_2G005100, CsaV3_2G009010, CsaV3_2G015070, CsaV3_2G019630, CsaV3_2G021080, CsaV3_3G001160, CsaV3_3G004950, CsaV3_3G011580, CsaV3_3G013040, CsaV3_3G019540, CsaV3_3G019600, CsaV3_3G019830, CsaV3_3G036780, CsaV3_3G042610, CsaV3_3G047250,
CsaV3_3G047340, CsaV3_3G047970, CsaV3_4G001590, CsaV3_4G002220, CsaV3_4G005100, CsaV3_4G005330, CsaV3_4G005370, CsaV3_4G013380, CsaV3_4G017350, CsaV3_4G030410, CsaV3_4G031740, CsaV3_4G033210, CsaV3_5G000480, CsaV3_5G008130, CsaV3_5G010570, CsaV3_5G012330, CsaV3_5G013990, CsaV3_5G035660, CsaV3_6G002030, CsaV3_6G003880, CsaV3_6G014730, CsaV3_6G031860, CsaV3_6G037800, CsaV3_6G040410, CsaV3_7G000340,
CsaV3_7G006920, CsaV3_7G016110, CsaV3_7G022840, CsaV3_7G025070, CsaV3_7G026680, CsaV3_7G028470, CsaV3_7G032420, CsaV3_7G035340, CsaV3_UNG086680

Organelle machinery (5):
CsaV3_3G009900, CsaV3_5G031170, CsaV3_6G006380, CsaV3_7G007990, CsaV3_2G032770

MapMan bin: Chromatin organisation
Identifier: 12
Child terms with annotated genes: Chromatin organisation > chromatin structure (47); Chromatin organisation > histone chaperone activities (16); Chromatin organisation > post-translational histone modification (142); Chromatin organisation > nucleosome remodeling (74); Chromatin organisation > DNA methylation (59); Chromatin organisation > organelle machinery (5)
